A KEGG organism pathway
Organism: Komagataeibacter rhaeticus (Prokaryotes > Bacteria > Alphaproteobacteria > Komagataeibacter)
The steps and any description are KEGG's general ones. This genome's genes are matched to them by orthology.

[Reaction sequence 1 (genes listed for only part of it)]
(1) L-Glutamate => 4-Aminobutanoate. Reaction R00261. No gene is listed for this step.
(2) 4-Aminobutanoate <=> Succinate semialdehyde. 4-Aminobutanoate + Pyruvate <=> Succinate semialdehyde + L-Alanine (R10178, EC 2.6.1.96). Catalysed by 4-aminobutyrate---pyruvate transaminase: GWK63_04705.
(3) Succinate semialdehyde => Succinate. Succinate semialdehyde + NAD+ + H2O <=> Succinate + NADH + H+ (R00713, EC 1.2.1.16). Catalysed by succinate-semialdehyde dehydrogenase / glutarate-semialdehyde dehydrogenase: GWK63_06115, GWK63_06655, GWK63_07140, GWK63_09640, GWK63_11660, GWK63_11975. Alternatively: Succinate semialdehyde + NADP+ + H2O <=> Succinate + NADPH + H+ (R00714, EC 1.2.1.16, 1.2.1.79). Catalysed by succinate-semialdehyde dehydrogenase / glutarate-semialdehyde dehydrogenase: GWK63_06115, GWK63_06655, GWK63_07140, GWK63_09640, GWK63_11660, GWK63_11975.

[Further reactions]
- L-Glutamate <=> Ammonia + 2-Oxoglutarate. L-Glutamate + NADP+ + H2O <=> 2-Oxoglutarate + Ammonia + NADPH + H+ (R00248, EC 1.4.1.13). Catalysed by glutamate synthase (NADPH) large chain: gltB (GWK63_03705); glutamate synthase (NADPH) small chain: GWK63_03700.
- L-Glutamine + 2-Oxoglutarate => L-Glutamate. 2 L-Glutamate + NADP+ <=> L-Glutamine + 2-Oxoglutarate + NADPH + H+ (R00114, EC 1.4.1.13). Catalysed by glutamate synthase (NADPH) large chain: gltB; glutamate synthase (NADPH) small chain: GWK63_03700.
- L-Glutamate => L-Glutamine. ATP + L-Glutamate + Ammonia <=> ADP + Orthophosphate + L-Glutamine (R00253, EC 6.3.1.2). Catalysed by glutamine synthetase: glnA (GWK63_01470).
- L-Glutamine => Ammonia + L-Glutamate. L-Glutamine + H2O <=> L-Glutamate + Ammonia (R00256, EC 3.5.1.2, 6.3.5.5). Catalysed by carbamoyl-phosphate synthase large subunit: carB (GWK63_10910); carbamoyl-phosphate synthase small subunit: carA (GWK63_10905); phosphoribosylformylglycinamidine synthase subunit PurQ / glutaminase: purQ (GWK63_09450).
- L-Glutamine => Carbamoyl phosphate. 2 ATP + L-Glutamine + HCO3- + H2O <=> 2 ADP + Orthophosphate + L-Glutamate + Carbamoyl phosphate (R00575, EC 6.3.5.5). Catalysed by carbamoyl-phosphate synthase large subunit: carB; carbamoyl-phosphate synthase small subunit: carA.
- L-Glutamine => D-Glucosamine 6-phosphate. L-Glutamine + D-Fructose 6-phosphate <=> L-Glutamate + D-Glucosamine 6-phosphate (R00768, EC 2.6.1.16). Catalysed by glutamine---fructose-6-phosphate transaminase (isomerizing): glmS (GWK63_05130).
- L-Glutamine => 5-Phosphoribosylamine. 5-Phosphoribosylamine + Diphosphate + L-Glutamate <=> L-Glutamine + 5-Phospho-alpha-D-ribose 1-diphosphate + H2O (R01072, EC 2.4.2.14). Catalysed by amidophosphoribosyltransferase: GWK63_01075.
- L-Aspartate <=> Oxaloacetate. L-Aspartate + 2-Oxoglutarate <=> Oxaloacetate + L-Glutamate (R00355, EC 2.6.1.1). Catalysed by aspartate aminotransferase: GWK63_05885, GWK63_10625, GWK63_10630.
- L-Aspartate => Oxaloacetate. L-Aspartate + H2O + Oxygen <=> Oxaloacetate + Ammonia + Hydrogen peroxide (R00357, EC 1.4.3.16). Catalysed by L-aspartate oxidase: GWK63_06090.
- L-Asparagine => L-Aspartate. L-Asparagine + H2O <=> L-Aspartate + Ammonia (R00485, EC 3.5.1.1). Catalysed by L-asparaginase: GWK63_11605.
- L-Aspartate => Fumarate. L-Aspartate <=> Fumarate + Ammonia (R00490, EC 4.3.1.1). Catalysed by aspartate ammonia-lyase: GWK63_05890.
- L-Aspartate => N6-(1,2-Dicarboxyethyl)-AMP. GTP + IMP + L-Aspartate <=> GDP + Orthophosphate + N6-(1,2-Dicarboxyethyl)-AMP (R01135, EC 6.3.4.4). Catalysed by adenylosuccinate synthase: GWK63_03135.
- N6-(1,2-Dicarboxyethyl)-AMP => Fumarate. N6-(1,2-Dicarboxyethyl)-AMP <=> Fumarate + AMP (R01083, EC 4.3.2.2). Catalysed by adenylosuccinate lyase: GWK63_09475.
- L-Aspartate => N-Carbamoyl-L-aspartate. Carbamoyl phosphate + L-Aspartate <=> Orthophosphate + N-Carbamoyl-L-aspartate (R01397, EC 2.1.3.2). Catalysed by aspartate carbamoyltransferase catalytic subunit: GWK63_12130.
- L-Aspartate => N-(L-Arginino)succinate. ATP + L-Citrulline + L-Aspartate <=> AMP + Diphosphate + N-(L-Arginino)succinate (R01954, EC 6.3.4.5). Catalysed by argininosuccinate synthase: GWK63_09000.
- N-(L-Arginino)succinate => Fumarate. N-(L-Arginino)succinate <=> Fumarate + L-Arginine (R01086, EC 4.3.2.1). Catalysed by argininosuccinate lyase: argH (GWK63_05185).

This pathway is Alanine, aspartate and glutamate metabolism - Komagataeibacter rhaeticus.
KEGG pathway kre00250
Class: Metabolism > Amino acid metabolism
